Organism: Solanum tuberosum
Source: MapMan bin assignment (Mercator4 v7, UniTato)

Genes assigned to this bin (1):
- Soltu.DM.07G019990

MapMan bin: Cytoskeleton organisation > actin and tubulin folding > Prefoldin-Like (PFDL) co-chaperone complex > component *(URI)
Identifier: 20.3.4.1
Parent bin: Cytoskeleton organisation > actin and tubulin folding > Prefoldin-Like (PFDL) co-chaperone complex
